Cysteine and methionine metabolism in unclassified Lachnospiraceae (metagenomic species pangenome msp_1118)
Subsystem of Gut microbiome atlas model msp_1118, a genome-scale metabolic model of unclassified Lachnospiraceae (metagenomic species pangenome msp_1118). It holds 23 reactions.
The model file names no subsystems; reactions are grouped by the subsystem or pathway that their identifiers have in BiGG, VMH, KEGG or MetaCyc, so a group may be only a fragment of its pathway.

1. serine O-acetyltransferase, EC 2.3.1.30
   Acetyl-CoA + L-Serine → CoA + O-Acetyl-L-serine  (cytosol)

2. O3-Acetyl-L-serine acetate-lyase (adding hydrogen sulfide), EC 2.5.1.47, 2.5.1.65, 4.2.99.8
   H2S + O-Acetyl-L-serine → Acetate + H+ + L-Cysteine  (cytosol)

3. L-Cysteine L-homocysteine-lyase (deaminating), EC 4.1.99.1, 4.4.1.1, 4.4.1.8
   H2O + L-Cysteine → NH3 + Pyruvate + H2S  (cytosol)

4. L-Cystine Lysteine-lyase (deaminating), EC 4.4.1.1, 4.4.1.8
   H2O + L-Cystine ⇌ NH3 + Pyruvate + Thiocysteine  (cytosol)

5. O-Acetyl-L-homoserine acetate-lyase (adding methanethiol), EC 2.5.1.49, 4.2.99.8, 4.2.99.10
   H2S + O-Acetyl-L-homoserine → Acetate + H+ + Homocysteine  (cytosol)

6. 5-Methyltetrahydrofolate:L-homocysteine S-methyltransferase, EC 2.1.1.13, 2.1.1.14
   5-Methyltetrahydrofolate + Homocysteine → L-Methionine + Tetrahydrofolate  (cytosol)

7. ATP:L-methione S-adenosyltransferase, EC 2.5.1.6
   H2O + ATP + L-Methionine ⇌ Phosphate + PPi + S-Adenosyl-L-methionine  (cytosol)

8. S-Adenosyl-L-methionine carboxy-lyase, EC 4.1.1.50
   S-Adenosyl-L-methionine + H+ → CO2 + S-Adenosylmethioninamine  (cytosol)

9. S-Adenosylmethioninamine:putrescine 3-aminopropyltransferase, EC 2.5.1.16
   Putrescine + S-Adenosylmethioninamine → H+ + 5-Methylthioadenosine + Spermidine  (cytosol)

10. Methylthioadenosine methylthioribohydrolase, EC 3.2.2.16, 3.2.2.9
   H2O + 5-Methylthioadenosine ⇌ Adenine + 5-Methylthio-D-ribose  (cytosol)

11. S-Adenosyl-L-homocysteine homocysteinylribohydrolase, EC 3.2.2.9
   H2O + S-Adenosyl-homocysteine ⇌ Adenine + S-Ribosylhomocysteine  (cytosol)

12. 5'-Methylthioadenosine:orthophosphate, EC 2.4.2.28
   Phosphate + H+ + 5-Methylthioadenosine ⇌ Adenine + methylthioribose-1-phosphate  (cytosol)

13. 5-Methylthio-5-deoxy-D-ribose-1-phosphate ketol-isomerase, EC 5.3.1.23
   methylthioribose-1-phosphate ⇌ methylthioribulose-1-phosphate  (cytosol)

14. S-Methyl-5-thio-D-ribulose-1-phosphate hydro-lyase, EC 4.2.1.109
   methylthioribulose-1-phosphate → H2O + 2,3-diketo5-methylthio-1-phosphopentane  (cytosol)

15. 2,3-diketo-5-methylthiopentyl-1-phosphate enolase, EC 3.1.3.77
   2,3-diketo5-methylthio-1-phosphopentane ⇌ H+ + 2-Hydroxy-3-keto-5-methylthiopentenyl-1-phosphate  (cytosol)

16. 2-hydroxy-3-keto-5-methylthiopentenyl-1-phosphate phophatase, EC 3.1.3.77
   H2O + 2-Hydroxy-3-keto-5-methylthiopentenyl-1-phosphate → Phosphate + H+ + 1,2-dihydroxy-3-keto-5-methylthiopentene  (cytosol)

17. 1,2-dihydroxy-5-(methylthio)pent-1-en-3-one:oxygen oxidoreductase, EC 1.13.11.54
   O2 + 1,2-dihydroxy-3-keto-5-methylthiopentene → Formate + H+ + 4-methylthio 2-oxobutyrate  (cytosol)

18. 2-keto-4-methylthiobutyrate transamination, EC 2.6.1.5, 2.6.1.57
   L-Glutamate + 4-methylthio 2-oxobutyrate ⇌ 2-Oxoglutarate + L-Methionine  (cytosol)

19. S-Adenosyl-L-methionine:DNA (cytosine-5-)-methyltransferase, EC 2.1.1.37
   S-Adenosyl-L-methionine + DNA cytosine → S-Adenosyl-homocysteine + H+ + DNA 5-methylcytosine  (cytosol)

20. Acetyl-CoA:L-homoserine O-acetyltransferase, EC 2.3.1.31
   Acetyl-CoA + L-Homoserine → CoA + O-Acetyl-L-homoserine  (cytosol)

21. O-Acetyl-L-homoserine acetate-lyase (adding methanethiol), EC 2.5.1.49
   H2S2O3 + O-Acetyl-L-homoserine + trdrd → Acetate + Sulfite + Homocysteine + trdox  (cytosol)

22. Succinyl-CoA:L-homoserine O-succinyltransferase, EC 2.3.1.46
   Succinyl-CoA + L-Homoserine → CoA + O-Succinyl-L-homoserine  (cytosol)

23. 3-Mercaptolactate:NAD+ oxidoreductase, EC 1.1.1.27
   NADH + H+ + Mercaptopyruvate → NAD + 3-Mercaptolactate  (cytosol)